MapMan bin: External stimuli response > virus > tobamovirus multiplication > replication host factor (TOM1)
Species: Magnolia biondii
Database: MapMan bin assignment (PLAZA 5.0)
Identifier: 26.11.2.1
Parent bin: External stimuli response > virus > tobamovirus multiplication

Genes assigned to this bin (5):
- MBI02_g28327_MAGBIO
- MBI02_g35757_MAGBIO
- MBI03_g22271_MAGBIO
- MBI06_g12308_MAGBIO
- MBI18_g24802_MAGBIO
